A KEGG organism pathway
Organism: Arcobacter cloacae (Prokaryotes > Bacteria > Campylobacterota > Arcobacter)
The steps and any description are KEGG's general ones. This genome's genes are matched to them by orthology.

[Reaction sequence 1]
(1) L-Glutamate => N-Acetyl-L-glutamate. Acetyl-CoA + L-Glutamate <=> CoA + N-Acetyl-L-glutamate (R00259, EC 2.3.1.1). Catalysed by amino-acid N-acetyltransferase: ACLO_1087; glutamate N-acetyltransferase / amino-acid N-acetyltransferase: argJ (ACLO_2067).
(2) N-Acetyl-L-glutamate => N-Acetyl-L-glutamate 5-phosphate. ATP + N-Acetyl-L-glutamate <=> ADP + N-Acetyl-L-glutamate 5-phosphate (R02649, EC 2.7.2.8). Catalysed by acetylglutamate kinase: argB (ACLO_2343).
(3) N-Acetyl-L-glutamate 5-phosphate => N-Acetyl-L-glutamate 5-semialdehyde. N-Acetyl-L-glutamate 5-semialdehyde + Orthophosphate + NADP+ <=> N-Acetyl-L-glutamate 5-phosphate + NADPH + H+ (R03443, EC 1.2.1.38). Catalysed by N-acetyl-gamma-glutamyl-phosphate reductase: argC (ACLO_0772).
(4) N-Acetyl-L-glutamate 5-semialdehyde => N-Acetylornithine. N-Acetylornithine + 2-Oxoglutarate <=> N-Acetyl-L-glutamate 5-semialdehyde + L-Glutamate (R02283, EC 2.6.1.11). Catalysed by acetylornithine/N-succinyldiaminopimelate aminotransferase: argD (ACLO_0385).
(5) N-Acetylornithine <=> L-Ornithine. N-Acetylornithine + L-Glutamate <=> L-Ornithine + N-Acetyl-L-glutamate (R02282, EC 2.3.1.35). Catalysed by glutamate N-acetyltransferase / amino-acid N-acetyltransferase: argJ.

[Reaction sequence 2]
(1) Carbamoyl phosphate + L-Ornithine => L-Citrulline. Carbamoyl phosphate + L-Ornithine <=> Orthophosphate + L-Citrulline (R01398, EC 2.1.3.3). Catalysed by ornithine carbamoyltransferase: argF (ACLO_1272).
(2) L-Citrulline + L-Aspartate => N-(L-Arginino)succinate. ATP + L-Citrulline + L-Aspartate <=> AMP + Diphosphate + N-(L-Arginino)succinate (R01954, EC 6.3.4.5). Catalysed by argininosuccinate synthase: argG (ACLO_1237).
(3) N-(L-Arginino)succinate => L-Arginine + Fumarate. N-(L-Arginino)succinate <=> Fumarate + L-Arginine (R01086, EC 4.3.2.1). Catalysed by argininosuccinate lyase: argH (ACLO_0768).

[Reaction sequence 3 (genes listed for only part of it)]
(1) Ammonia => L-Glutamine. ATP + L-Glutamate + Ammonia <=> ADP + Orthophosphate + L-Glutamine (R00253, EC 6.3.1.2). Catalysed by glutamine synthetase: glnA (ACLO_2299).
(2) L-Glutamine => Carbamoyl phosphate. 2 ATP + L-Glutamine + HCO3- + H2O <=> 2 ADP + Orthophosphate + L-Glutamate + Carbamoyl phosphate (R00575, EC 6.3.5.5). Catalysed by carbamoyl-phosphate synthase large subunit: carB (ACLO_1483); carbamoyl-phosphate synthase small subunit: carA (ACLO_0118).
(3) Carbamoyl phosphate => L-Citrulline. Reaction R01398 (argF), as in step 1 of reaction sequence 2.
(4) L-Citrulline => N-(L-Arginino)succinate. Reaction R01954 (argG), as in step 2 of reaction sequence 2.
(5) N-(L-Arginino)succinate => L-Arginine. Reaction R01086 (argH), as in step 3 of reaction sequence 2.
(6) L-Arginine => CO2 + Ammonia. Reaction R13308. No gene is listed for this step.

[Further reactions]
- L-Glutamate <=> Ammonia. L-Glutamate + NAD+ + H2O <=> 2-Oxoglutarate + Ammonia + NADH + H+ (R00243, EC 1.4.1.2). Catalysed by glutamate dehydrogenase: gdh2 (ACLO_1793).
- L-Glutamate <=> Ammonia. L-Glutamate + NADP+ + H2O <=> 2-Oxoglutarate + Ammonia + NADPH + H+ (R00248, EC 1.4.1.4). Catalysed by glutamate dehydrogenase (NADP+): gdhA (ACLO_0402).
- L-Glutamine => Ammonia. L-Glutamine + H2O <=> L-Glutamate + Ammonia (R00256, EC 3.5.1.2, 6.3.5.5). Catalysed by glutaminase: glsA (ACLO_2656); carbamoyl-phosphate synthase large subunit: carB; carbamoyl-phosphate synthase small subunit: carA; phosphoribosylformylglycinamidine synthase subunit PurQ / glutaminase: purQ (ACLO_2432).
- Urea => Ammonia + HCO3-. Urea + 2 H2O <=> HCO3- + 2 Ammonia (R13420, EC 3.5.1.5). Catalysed by urease subunit alpha: ureB (ACLO_0908); urease subunit gamma/beta: ureA (ACLO_0907).
- 2-Oxoglutarate => L-Glutamate. L-Aspartate + 2-Oxoglutarate <=> Oxaloacetate + L-Glutamate (R00355, EC 2.6.1.1). Catalysed by aspartate aminotransferase: aspB (ACLO_1011).

Name of this pathway: Arginine biosynthesis - Arcobacter cloacae
KEGG pathway aclo00220
Class: Metabolism > Amino acid metabolism

[Modules complete in this genome]
- Ornithine biosynthesis, glutamate => ornithine (M00028)
- Arginine biosynthesis, ornithine => arginine (M00844)
